FMN biosynthesis in Gluconobacter aidae

Class: Cofactor biosynthesis. Proteins placed by automatic annotation (unreviewed entries).

Sub-pathway: FMN from riboflavin (ATP route)
Step 1 of 1: riboflavin kinase (EC 2.7.1.26); FAD synthase (EC 2.7.7.2). Genes: GFJ39_07290 (A0A7X1VMT3)
  riboflavin + ATP = FMN + ADP + H(+) [RHEA:14357]
  FMN + ATP + H(+) = FAD + diphosphate [RHEA:17237]
